Organism: Actinidia chinensis
Source: MapMan bin assignment (PLAZA 5.0)

Genes assigned to this bin (2):
- Actinidia06145
- Actinidia29364

MapMan bin: Vesicle trafficking > post-Golgi trafficking > target membrane fusion > membrane fusion complexes > non-SNARE-type phytolongin
Identifier: 22.3.5.1.6
Parent bin: Vesicle trafficking > post-Golgi trafficking > target membrane fusion > membrane fusion complexes
